AMP biosynthesis via salvage pathway in Zymoseptoria brevis

Class: Purine metabolism. Proteins placed by automatic annotation (unreviewed entries).

Sub-pathway: AMP from adenine
Step 1 of 1: adenine phosphoribosyltransferase (EC 2.4.2.7). Genes: TI39_contig4421g00002 (A0A0F4G6T3)
  AMP + diphosphate = 5-phospho-alpha-D-ribose 1-diphosphate + adenine [RHEA:16609]

Sub-pathway: AMP from adenosine
Step 1 of 1: adenosine kinase (EC 2.7.1.20). Genes: TI39_contig4221g00002 (A0A0F4G9K0)
  adenosine + ATP = AMP + ADP + H(+) [RHEA:20824]
